Protein sumoylation in Ascaris lumbricoides

Class: Protein modification. Proteins placed by automatic annotation (unreviewed entries).

Other members. Genes: A0A0M3HND2, A0A0M3IF81, A0A0M3II35
